Organism: Medicago truncatula
Source: MapMan bin assignment (PLAZA 5.0)

Genes assigned to this bin (5):
Medtr7g029110, Medtr0268s0080, Medtr4g117370, Medtr8g469010, Medtr1g050472

MapMan bin: Nucleotide metabolism > deoxynucleotides > biosynthesis > ribonucleoside-diphosphate reductase heterodimer > small subunit
Identifier: 6.3.1.1.2
Parent bin: Nucleotide metabolism > deoxynucleotides > biosynthesis > ribonucleoside-diphosphate reductase heterodimer
